Organism: Urocitellus parryii. Proteins placed by automatic annotation (unreviewed entries).

Member: tRNA 4-demethylwyosine synthase (AdoMet-dependent) (EC 4.1.3.44). Genes: LOC113190847 (A0A8D2I837)
  N(1)-methylguanosine(37) in tRNA(Phe) + pyruvate + S-adenosyl-L-methionine = 4-demethylwyosine(37) in tRNA(Phe) + 5'-deoxyadenosine + L-methionine + CO2 + H2O [RHEA:36347]
Member: tRNA(Phe) 7-[(3-amino-3-carboxypropyl)-4-demethylwyosine(37)-N(4)]-methyltransferase (EC 2.1.1.282). Genes: TYW3 (A0A8D2HU74)
  4-demethyl-7-[(3S)-3-amino-3-carboxypropyl]wyosine(37) in tRNA(Phe) + S-adenosyl-L-methionine = 7-[(3S)-3-amino-3-carboxypropyl]wyosine(37) in tRNA(Phe) + S-adenosyl-L-homocysteine + H(+) [RHEA:36635]
Member: tRNA(Phe) {7-[3-amino-3-(methoxycarbonyl)propyl]wyosine(37)-N}-methoxycarbonyltransferase (EC 2.3.1.231); tRNA(Phe) [7-(3-amino-3-carboxypropyl)wyosine(37)-O]-methyltransferase (EC 2.1.1.290). Genes: LCMT2 (A0A8D2KIA9)
  7-[(3S)-(3-amino-3-methoxycarbonyl)propyl]wyosine(37) in tRNA(Phe) + S-adenosyl-L-methionine + CO2 = wybutosine(37) in tRNA(Phe) + S-adenosyl-L-homocysteine + 2 H(+) [RHEA:37119]
  7-[(3S)-3-amino-3-carboxypropyl]wyosine(37) in tRNA(Phe) + S-adenosyl-L-methionine = 7-[(3S)-(3-amino-3-methoxycarbonyl)propyl]wyosine(37) in tRNA(Phe) + S-adenosyl-L-homocysteine [RHEA:36903]

Pathway: wybutosine-tRNA(Phe) biosynthesis (trna modification) in Urocitellus parryii.
